# Nutrient uptake > phosphorus assimilation > phosphate homeostasis > E2 ubiquitin-conjugating protein (PHO2)

Organism: Zea mays
Source: MapMan bin assignment (MapMan store resource 537)

Genes assigned to this bin (3):
- LOC100304369 (putative ubiquitin-conjugating enzyme E2 23)
- LOC103651829 (probable ubiquitin-conjugating enzyme E2 23)
- Zm00001d038972

Identifier: 25.3.3.1
Parent bin: Nutrient uptake > phosphorus assimilation > phosphate homeostasis
